Protoheme biosynthesis in Acyrthosiphon pisum

Class: Porphyrin-containing compound metabolism. Proteins placed by automatic annotation (unreviewed entries).

Sub-pathway: protoheme from protoporphyrin-IX
Step 1 of 1: protoporphyrin ferrochelatase (EC 4.98.1.1). Genes: ACYPI004979 (C4WVX3)
  heme b + 2 H(+) = protoporphyrin IX + Fe(2+) [RHEA:22584]

Not placed at a step:
Other members. Genes: 100169012 (A0A8R1XKC1)
